MapMan bin: RNA processing > organelle machinery > RNA modification > C-to-U RNA editing > PPR-type RNA editing factor activities > RNA editing factor (MEF29)
Species: Oryza sativa ssp. indica
Database: MapMan bin assignment (PLAZA 5.0)
Identifier: 16.11.3.3.4.22
Parent bin: RNA processing > organelle machinery > RNA modification > C-to-U RNA editing > PPR-type RNA editing factor activities

Genes assigned to this bin (1):
- OsR498G0611740600.01
